Mannose type O-glycan biosynthesis - Ursus arctos (brown bear)
KEGG pathway uah00515
Organism: Ursus arctos (brown bear) (Eukaryotes > Animals > Mammals > Carnivora)
Genes are placed on KEGG's reference pathway by orthology. The organism may not use every step.
Class: Metabolism > Glycan biosynthesis and metabolism

Biosynthesis of mammalian O-mannosyl glycans is initiated by the transfer of mannose from mannose-P-Dol to serine or threonine residue, followed by extensions with N-acetylglucosamine (GlcNAc) and galactose (Gal) to generate core M1, M2 and M3 glycans. Core M1 and M2 glycans can then be further attached by fucose residues, sialic acid terminals and sulfatded glucuroinc acid terminals. Core M3 glycan is involved in the synthesis of alpha-dystroglycan, a heavily glycosylated protein found in muscle and brain tissues. Core M3 glycan contains a tandem repeat of ribitol 5-phosphate (Rbo5P) and -alpha3-GlcA-beta3-Xyl- repeating structures. Defects of genes encoding core glycans and modified core M3 glycans are associated with various congenital diseases, such as muscular dystrophies caused by reduced O-mannosylation of alpha-dystroglycan in skeletal muscles.

## O-glycan biosynthesis, mannose type (core M3) (module M00872, complete in this genome)
(1) Dolichyl phosphate D-mannose + [Protein]-L-serine => (Man)1 (Ser/Thr)1. Dolichyl phosphate D-mannose + [Protein]-L-serine <=> Dolichyl phosphate + G13027 (R07620, EC 2.4.1.109). Catalysed by dolichyl-phosphate-mannose-protein mannosyltransferase: POMT2 (113270293), POMT1 (113266533).
(2) (Man)1 (Ser/Thr)1 => (GlcNAc)1 (Man)1 (Ser/Thr)1. UDP-N-acetyl-D-glucosamine + G13027 <=> UDP + G13087 (R11407, EC 2.4.1.312). Catalysed by protein O-mannose beta-1,4-N-acetylglucosaminyltransferase: POMGNT2 (113253834).
(3) (GlcNAc)1 (Man)1 (Ser/Thr)1 => O-mannose core M3. G13087 + UDP-N-acetyl-D-galactosamine <=> O-mannose core M3 + UDP (R12292, EC 2.4.1.313). Catalysed by beta-1,3-N-acetylgalactosaminyltransferase 2: B3GALNT2 (113259001).
(4) O-mannose core M3 => Phospho-core M3. O-mannose core M3 + ATP <=> Phospho-core M3 + ADP (R12293, EC 2.7.1.183). Catalysed by glycoprotein-mannosyl O6-kinase: POMK (113245578).
(5) New starting compound: CTP + D-Ribitol 5-phosphate => CDP-ribitol. CTP + D-Ribitol 5-phosphate <=> Diphosphate + CDP-ribitol (R02921, EC 2.7.7.40). Catalysed by D-ribitol-5-phosphate cytidylyltransferase: CRPPA (113260950).
(6) CDP-ribitol + Phospho-core M3 => (GalNAc)1 (GlcNAc)1 (Man)1 (Rib-ol)1 (P)2 (Ser/Thr)1. Phospho-core M3 + CDP-ribitol <=> G13093 + CMP (R12294, EC 2.7.8.-). Catalysed by fukutin: FKTN (113260349).
(7) (GalNAc)1 (GlcNAc)1 (Man)1 (Rib-ol)1 (P)2 (Ser/Thr)1 => (GalNAc)1 (GlcNAc)1 (Man)1 (Rib-ol)2 (P)3 (Ser/Thr)1. G13093 + CDP-ribitol <=> G13094 + CMP (R12295, EC 2.7.8.-). Catalysed by fukutin-related protein: FKRP (113243391).
(8) (GalNAc)1 (GlcNAc)1 (Man)1 (Rib-ol)2 (P)3 (Ser/Thr)1 => (GalNAc)1 (GlcNAc)1 (Man)1 (Rib-ol)2 (Xyl)1 (P)3 (Ser/Thr)1. UDP-D-xylose + G13094 <=> UDP + G13095 (R12244, EC 2.4.2.61). Catalysed by alpha-dystroglycan beta1,4-xylosyltransferase: RXYLT1 (113256338).
(9) (GalNAc)1 (GlcNAc)1 (Man)1 (Rib-ol)2 (Xyl)1 (P)3 (Ser/Thr)1 => (GalNAc)1 (GlcA)1 (GlcNAc)1 (Man)1 (Rib-ol)2 (Xyl)1 (P)3 (Ser/Thr)1. G13095 + UDP-D-glucuronate <=> G13096 + UDP (R12296, EC 2.4.1.-). Catalysed by beta-1,4-glucuronyltransferase 1: B4GAT1 (113244067).
(10) (GalNAc)1 (GlcA)1 (GlcNAc)1 (Man)1 (Rib-ol)2 (Xyl)1 (P)3 (Ser/Thr)1 => (GalNAc)1 (GlcA)1 (GlcNAc)1 (Man)1 (Rib-ol)2 (Xyl)2 (P)3 (Ser/Thr)1. G13096 + UDP-D-xylose <=> G13097 + UDP (R12297, EC 2.4.2.-). Catalysed by glycosyltransferase-like protein LARGE: LARGE2 (113264992), LARGE1 (113256015).
(11) (GalNAc)1 (GlcA)1 (GlcNAc)1 (Man)1 (Rib-ol)2 (Xyl)2 (P)3 (Ser/Thr)1 => (GalNAc)1 (GlcA)2 (GlcNAc)1 (Man)1 (Rib-ol)2 (Xyl)2 (P)3 (Ser/Thr)1. G13097 + UDP-D-glucuronate <=> G13098 + UDP (R12298, EC 2.4.1.-). Catalysed by glycosyltransferase-like protein LARGE: LARGE2, LARGE1.

## Further reactions
- (Man)1 (Ser/Thr)1 => (GlcNAc)1 (Man)1 (Ser/Thr)1. UDP-N-acetyl-D-glucosamine + G13027 <=> UDP + G13026 (R07619, EC 2.4.1.-). Catalysed by beta-1,2-N-acetylglucosaminyltransferase: POMGNT1 (113254729).
- (GlcNAc)1 (Man)1 (Ser/Thr)1 => (GlcNAc)2 (Man)1 (Ser/Thr)1. UDP-N-acetyl-D-glucosamine + G13026 <=> UDP + G13028 (R07621, EC 2.4.1.-). Catalysed by mannosyl alpha-1,6-glycoprotein beta-1,6-N-acetyl-glucosaminyltransferase, isozyme B: MGAT5B (113244582).

## Other genes on the map
- B4GALT1 (113260528): beta-1,4-galactosyltransferase 1 [K07966; EC 2.4.1.22, 2.4.1.90, 2.4.1.38, 2.4.1.-]
- B4GALT2 (113254774): beta-1,4-galactosyltransferase 2 isoform X1 [K07967; EC 2.4.1.22, 2.4.1.90, 2.4.1.38, 2.4.1.-]
- B4GALT3 (113246729): beta-1,4-galactosyltransferase 3 [K07968; EC 2.4.1.90, 2.4.1.38, 2.4.1.-]
- 113247273: beta-1,4-galactosyltransferase 3-like [K07968; EC 2.4.1.90, 2.4.1.38, 2.4.1.-]
- ST3GAL3 (113254779): CMP-N-acetylneuraminate-beta-1,4-galactoside alpha-2,3-sialyltransferase isoform X1 [K00781; EC 2.4.3.6]
- B3GAT1 (113259843): galactosylgalactosylxylosylprotein 3-beta-glucuronosyltransferase 1 [K00735; EC 2.4.1.135]
- B3GAT2 (113261131): galactosylgalactosylxylosylprotein 3-beta-glucuronosyltransferase 2 [K10157; EC 2.4.1.135]
- CHST10 (113247050): carbohydrate sulfotransferase 10 isoform X2 [K09674; EC 2.8.2.-]
- FUT9 (113264665): 4-galactosyl-N-acetylglucosaminide 3-alpha-L-fucosyltransferase 9 [K03663; EC 2.4.1.152]
- FUT4 (113260163): alpha-(1,3)-fucosyltransferase 4 [K07632; EC 2.4.1.-]

## Compounds on the reference map, across all species
CTP; CDP-ribitol; D-Ribitol 5-phosphate; [Protein]-L-serine; Dolichyl phosphate D-mannose; (GlcNAc)1 (Man)1 (Ser/Thr)1; (Man)1 (Ser/Thr)1; (GlcNAc)2 (Man)1 (Ser/Thr)1; (Gal)1 (GlcA)1 (GlcNAc)1 (Man)1 (Ser/Thr)1; (Gal)2 (GlcA)1 (GlcNAc)2 (Man)1 (Ser/Thr)1; O-Mannose core M1; (Gal)1 (GlcNAc)1 (Man)1 (Neu5Ac)1 (Ser/Thr)1; O-Mannose core M2; (GlcNAc)1 (Man)1 (Ser/Thr)1; (Gal)1 (GlcA)1 (GlcNAc)1 (Man)1 (S)1 (Ser/Thr)1; (Gal)2 (GlcA)1 (GlcNAc)2 (Man)1 (S)1 (Ser/Thr)1; (Gal)2 (GlcNAc)2 (Man)1 (Neu5Ac)2 (Ser/Thr)1; O-mannose core M3; Phospho-core M3; (GalNAc)1 (GlcNAc)1 (Man)1 (Rib-ol)1 (P)2 (Ser/Thr)1; (GalNAc)1 (GlcNAc)1 (Man)1 (Rib-ol)2 (P)3 (Ser/Thr)1; (GalNAc)1 (GlcNAc)1 (Man)1 (Rib-ol)2 (Xyl)1 (P)3 (Ser/Thr)1; (GalNAc)1 (GlcA)1 (GlcNAc)1 (Man)1 (Rib-ol)2 (Xyl)1 (P)3 (Ser/Thr)1; (GalNAc)1 (GlcA)1 (GlcNAc)1 (Man)1 (Rib-ol)2 (Xyl)2 (P)3 (Ser/Thr)1; (GalNAc)1 (GlcA)2 (GlcNAc)1 (Man)1 (Rib-ol)2 (Xyl)2 (P)3 (Ser/Thr)1; (GalNAc)1 (GlcA)2 (GlcNAc)1 (Man)1 (Rib-ol)2 (Xyl)2 (*)1 (P)3 (Ser/Thr)1; (Gal)1 (GlcNAc)1 (LFuc)1 (Man)1 (Ser/Thr)1

## Modules complete in this genome
- O-glycan biosynthesis, mannose type (core M3) (M00872)

## Related pathways
- N-Glycan biosynthesis
